ecModel (Yeast-Species-GEMs, ec_Tetrapisispora_phaffii_GEM): Glycerophospholipid metabolism (part 4 of 7)
Organism: Tetrapisispora phaffii
907 reactions and 39 genes.

- cardiolipin (1-16:1, 2-16:1, 3-16:1, 4-16:1) + 1-acylglycerophosphocholine (16:0) → monolysocardiolipin (1-16:1, 2-16:1, 4-16:1) + phosphatidylcholine (1-16:0, 2-16:1) in the mitochondrial membrane. MLCL (1-16:1, 2-16:1, 4-16:1):PC (1-16:0, 2-16:1) acyltransferase, mitochondrial membrane (reversible) (EC 2.3.1.23), encoded by TAZ1.
- monolysocardiolipin (1-16:1, 2-16:1, 4-16:1) + phosphatidylcholine (1-16:1, 2-16:1) → cardiolipin (1-16:1, 2-16:1, 3-16:1, 4-16:1) + 1-acylglycerophosphocholine (16:1) in the mitochondrial membrane. MLCL (1-16:1, 2-16:1, 4-16:1):PC (1-16:1, 2-16:1) acyltransferase, mitochondrial membrane (EC 2.3.1.23), encoded by TAZ1.
- cardiolipin (1-16:1, 2-16:1, 3-16:1, 4-16:1) + 1-acylglycerophosphocholine (16:1) → monolysocardiolipin (1-16:1, 2-16:1, 4-16:1) + phosphatidylcholine (1-16:1, 2-16:1) in the mitochondrial membrane. MLCL (1-16:1, 2-16:1, 4-16:1):PC (1-16:1, 2-16:1) acyltransferase, mitochondrial membrane (reversible) (EC 2.3.1.23), encoded by TAZ1.
- monolysocardiolipin (1-16:1, 2-16:1, 4-16:1) + phosphatidylcholine (1-18:0, 2-16:1) → cardiolipin (1-16:1, 2-16:1, 3-16:1, 4-16:1) + 1-acylglycerophosphocholine (18:0) in the mitochondrial membrane. MLCL (1-16:1, 2-16:1, 4-16:1):PC (1-18:0, 2-16:1) acyltransferase, mitochondrial membrane (EC 2.3.1.23), encoded by TAZ1.
- cardiolipin (1-16:1, 2-16:1, 3-16:1, 4-16:1) + 1-acylglycerophosphocholine (18:0) → monolysocardiolipin (1-16:1, 2-16:1, 4-16:1) + phosphatidylcholine (1-18:0, 2-16:1) in the mitochondrial membrane. MLCL (1-16:1, 2-16:1, 4-16:1):PC (1-18:0, 2-16:1) acyltransferase, mitochondrial membrane (reversible) (EC 2.3.1.23), encoded by TAZ1.
- monolysocardiolipin (1-16:1, 2-16:1, 4-16:1) + phosphatidylcholine (1-18:1, 2-16:1) → cardiolipin (1-16:1, 2-16:1, 3-16:1, 4-16:1) + 1-acylglycerophosphocholine (18:1) in the mitochondrial membrane. MLCL (1-16:1, 2-16:1, 4-16:1):PC (1-18:1, 2-16:1) acyltransferase, mitochondrial membrane (EC 2.3.1.23), encoded by TAZ1.
- cardiolipin (1-16:1, 2-16:1, 3-16:1, 4-16:1) + 1-acylglycerophosphocholine (18:1) → monolysocardiolipin (1-16:1, 2-16:1, 4-16:1) + phosphatidylcholine (1-18:1, 2-16:1) in the mitochondrial membrane. MLCL (1-16:1, 2-16:1, 4-16:1):PC (1-18:1, 2-16:1) acyltransferase, mitochondrial membrane (reversible) (EC 2.3.1.23), encoded by TAZ1.
- monolysocardiolipin (1-16:1, 2-16:1, 4-16:1) + phosphatidylcholine (1-16:0, 2-18:1) → cardiolipin (1-16:1, 2-16:1, 3-18:1, 4-16:1) + 1-acylglycerophosphocholine (16:0) in the mitochondrial membrane. MLCL (1-16:1, 2-16:1, 4-16:1):PC (1-16:0, 2-18:1) acyltransferase, mitochondrial membrane (EC 2.3.1.23), encoded by TAZ1.
- cardiolipin (1-16:1, 2-16:1, 3-18:1, 4-16:1) + 1-acylglycerophosphocholine (16:0) → monolysocardiolipin (2-16:1, 3-18:1, 4-16:1) + phosphatidylcholine (1-16:0, 2-16:1) in the mitochondrial membrane. MLCL (2-16:1, 3-18:1, 4-16:1):PC (1-16:0, 2-16:1) acyltransferase, mitochondrial membrane (reversible) (EC 2.3.1.23), encoded by TAZ1.
- monolysocardiolipin (2-16:1, 3-18:1, 4-16:1) + phosphatidylcholine (1-16:0, 2-16:1) → cardiolipin (1-16:1, 2-16:1, 3-18:1, 4-16:1) + 1-acylglycerophosphocholine (16:0) in the mitochondrial membrane. MLCL (2-16:1, 3-18:1, 4-16:1):PC (1-16:0, 2-16:1) acyltransferase, mitochondrial membrane (EC 2.3.1.23), encoded by TAZ1.
- cardiolipin (1-16:1, 2-16:1, 3-18:1, 4-16:1) + 1-acylglycerophosphocholine (16:1) → monolysocardiolipin (2-16:1, 3-18:1, 4-16:1) + phosphatidylcholine (1-16:1, 2-16:1) in the mitochondrial membrane. MLCL (2-16:1, 3-18:1, 4-16:1):PC (1-16:1, 2-16:1) acyltransferase, mitochondrial membrane (reversible) (EC 2.3.1.23), encoded by TAZ1.
- monolysocardiolipin (2-16:1, 3-18:1, 4-16:1) + phosphatidylcholine (1-16:1, 2-16:1) → cardiolipin (1-16:1, 2-16:1, 3-18:1, 4-16:1) + 1-acylglycerophosphocholine (16:1) in the mitochondrial membrane. MLCL (2-16:1, 3-18:1, 4-16:1):PC (1-16:1, 2-16:1) acyltransferase, mitochondrial membrane (EC 2.3.1.23), encoded by TAZ1.
- cardiolipin (1-16:1, 2-16:1, 3-18:1, 4-16:1) + 1-acylglycerophosphocholine (18:0) → monolysocardiolipin (2-16:1, 3-18:1, 4-16:1) + phosphatidylcholine (1-18:0, 2-16:1) in the mitochondrial membrane. MLCL (2-16:1, 3-18:1, 4-16:1):PC (1-18:0, 2-16:1) acyltransferase, mitochondrial membrane (reversible) (EC 2.3.1.23), encoded by TAZ1.
- monolysocardiolipin (2-16:1, 3-18:1, 4-16:1) + phosphatidylcholine (1-18:0, 2-16:1) → cardiolipin (1-16:1, 2-16:1, 3-18:1, 4-16:1) + 1-acylglycerophosphocholine (18:0) in the mitochondrial membrane. MLCL (2-16:1, 3-18:1, 4-16:1):PC (1-18:0, 2-16:1) acyltransferase, mitochondrial membrane (EC 2.3.1.23), encoded by TAZ1.
- cardiolipin (1-16:1, 2-16:1, 3-18:1, 4-16:1) + 1-acylglycerophosphocholine (18:1) → monolysocardiolipin (2-16:1, 3-18:1, 4-16:1) + phosphatidylcholine (1-18:1, 2-16:1) in the mitochondrial membrane. MLCL (2-16:1, 3-18:1, 4-16:1):PC (1-18:1, 2-16:1) acyltransferase, mitochondrial membrane (reversible) (EC 2.3.1.23), encoded by TAZ1.
- monolysocardiolipin (2-16:1, 3-18:1, 4-16:1) + phosphatidylcholine (1-18:1, 2-16:1) → cardiolipin (1-16:1, 2-16:1, 3-18:1, 4-16:1) + 1-acylglycerophosphocholine (18:1) in the mitochondrial membrane. MLCL (2-16:1, 3-18:1, 4-16:1):PC (1-18:1, 2-16:1) acyltransferase, mitochondrial membrane (EC 2.3.1.23), encoded by TAZ1.
- cardiolipin (1-16:1, 2-16:1, 3-18:1, 4-16:1) + 1-acylglycerophosphocholine (16:0) → monolysocardiolipin (1-16:1, 2-16:1, 4-16:1) + phosphatidylcholine (1-16:0, 2-18:1) in the mitochondrial membrane. MLCL (1-16:1, 2-16:1, 4-16:1):PC (1-16:0, 2-18:1) acyltransferase, mitochondrial membrane (reversible) (EC 2.3.1.23), encoded by TAZ1.
- monolysocardiolipin (1-16:1, 2-16:1, 4-16:1) + phosphatidylcholine (1-16:1, 2-18:1) → cardiolipin (1-16:1, 2-16:1, 3-18:1, 4-16:1) + 1-acylglycerophosphocholine (16:1) in the mitochondrial membrane. MLCL (1-16:1, 2-16:1, 4-16:1):PC (1-16:1, 2-18:1) acyltransferase, mitochondrial membrane (EC 2.3.1.23), encoded by TAZ1.
- cardiolipin (1-16:1, 2-16:1, 3-18:1, 4-16:1) + 1-acylglycerophosphocholine (16:1) → monolysocardiolipin (1-16:1, 2-16:1, 4-16:1) + phosphatidylcholine (1-16:1, 2-18:1) in the mitochondrial membrane. MLCL (1-16:1, 2-16:1, 4-16:1):PC (1-16:1, 2-18:1) acyltransferase, mitochondrial membrane (reversible) (EC 2.3.1.23), encoded by TAZ1.
- monolysocardiolipin (1-16:1, 2-16:1, 4-16:1) + phosphatidylcholine (1-18:0, 2-18:1) → cardiolipin (1-16:1, 2-16:1, 3-18:1, 4-16:1) + 1-acylglycerophosphocholine (18:0) in the mitochondrial membrane. MLCL (1-16:1, 2-16:1, 4-16:1):PC (1-18:0, 2-18:1) acyltransferase, mitochondrial membrane (EC 2.3.1.23), encoded by TAZ1.
- cardiolipin (1-16:1, 2-16:1, 3-18:1, 4-16:1) + 1-acylglycerophosphocholine (18:0) → monolysocardiolipin (1-16:1, 2-16:1, 4-16:1) + phosphatidylcholine (1-18:0, 2-18:1) in the mitochondrial membrane. MLCL (1-16:1, 2-16:1, 4-16:1):PC (1-18:0, 2-18:1) acyltransferase, mitochondrial membrane (reversible) (EC 2.3.1.23), encoded by TAZ1.
- monolysocardiolipin (1-16:1, 2-16:1, 4-16:1) + phosphatidylcholine (1-18:1, 2-18:1) → cardiolipin (1-16:1, 2-16:1, 3-18:1, 4-16:1) + 1-acylglycerophosphocholine (18:1) in the mitochondrial membrane. MLCL (1-16:1, 2-16:1, 4-16:1):PC (1-18:1, 2-18:1) acyltransferase, mitochondrial membrane (EC 2.3.1.23), encoded by TAZ1.
- cardiolipin (1-16:1, 2-16:1, 3-18:1, 4-16:1) + 1-acylglycerophosphocholine (18:1) → monolysocardiolipin (1-16:1, 2-16:1, 4-16:1) + phosphatidylcholine (1-18:1, 2-18:1) in the mitochondrial membrane. MLCL (1-16:1, 2-16:1, 4-16:1):PC (1-18:1, 2-18:1) acyltransferase, mitochondrial membrane (reversible) (EC 2.3.1.23), encoded by TAZ1.
- monolysocardiolipin (2-16:1, 3-16:0, 4-16:1) + phosphatidylcholine (1-18:1, 2-18:1) → cardiolipin (1-18:1, 2-16:1, 3-16:0, 4-16:1) + 1-acylglycerophosphocholine (18:1) in the mitochondrial membrane. MLCL (2-16:1, 3-16:0, 4-16:1):PC (1-18:1, 2-18:1) acyltransferase, mitochondrial membrane (EC 2.3.1.23), encoded by TAZ1.
- H2O + cardiolipin (1-18:1, 2-16:1, 3-16:0, 4-16:1) → H+ + palmitate + monolysocardiolipin (1-18:1, 2-16:1, 4-16:1) in the mitochondrial membrane. CL (1-18:1, 2-16:1, 3-16:0, 4-16:1) phospholipase (3-position), mitochondrial membrane (EC 3.5.1.-), encoded by CLD1.
- monolysocardiolipin (1-18:1, 2-16:1, 4-16:1) + phosphatidylcholine (1-16:0, 2-16:1) → cardiolipin (1-18:1, 2-16:1, 3-16:1, 4-16:1) + 1-acylglycerophosphocholine (16:0) in the mitochondrial membrane. MLCL (1-18:1, 2-16:1, 4-16:1):PC (1-16:0, 2-16:1) acyltransferase, mitochondrial membrane (EC 2.3.1.23), encoded by TAZ1.
- cardiolipin (1-18:1, 2-16:1, 3-16:1, 4-16:1) + 1-acylglycerophosphocholine (16:0) → monolysocardiolipin (2-16:1, 3-16:1, 4-16:1) + phosphatidylcholine (1-16:0, 2-18:1) in the mitochondrial membrane. MLCL (2-16:1, 3-16:1, 4-16:1):PC (1-16:0, 2-18:1) acyltransferase, mitochondrial membrane (reversible) (EC 2.3.1.23), encoded by TAZ1.
- monolysocardiolipin (2-16:1, 3-16:1, 4-16:1) + phosphatidylcholine (1-16:0, 2-18:1) → cardiolipin (1-18:1, 2-16:1, 3-16:1, 4-16:1) + 1-acylglycerophosphocholine (16:0) in the mitochondrial membrane. MLCL (2-16:1, 3-16:1, 4-16:1):PC (1-16:0, 2-18:1) acyltransferase, mitochondrial membrane (EC 2.3.1.23), encoded by TAZ1.
- cardiolipin (1-18:1, 2-16:1, 3-16:1, 4-16:1) + 1-acylglycerophosphocholine (16:1) → monolysocardiolipin (2-16:1, 3-16:1, 4-16:1) + phosphatidylcholine (1-16:1, 2-18:1) in the mitochondrial membrane. MLCL (2-16:1, 3-16:1, 4-16:1):PC (1-16:1, 2-18:1) acyltransferase, mitochondrial membrane (reversible) (EC 2.3.1.23), encoded by TAZ1.
- monolysocardiolipin (2-16:1, 3-16:1, 4-16:1) + phosphatidylcholine (1-16:1, 2-18:1) → cardiolipin (1-18:1, 2-16:1, 3-16:1, 4-16:1) + 1-acylglycerophosphocholine (16:1) in the mitochondrial membrane. MLCL (2-16:1, 3-16:1, 4-16:1):PC (1-16:1, 2-18:1) acyltransferase, mitochondrial membrane (EC 2.3.1.23), encoded by TAZ1.
- cardiolipin (1-18:1, 2-16:1, 3-16:1, 4-16:1) + 1-acylglycerophosphocholine (18:0) → monolysocardiolipin (2-16:1, 3-16:1, 4-16:1) + phosphatidylcholine (1-18:0, 2-18:1) in the mitochondrial membrane. MLCL (2-16:1, 3-16:1, 4-16:1):PC (1-18:0, 2-18:1) acyltransferase, mitochondrial membrane (reversible) (EC 2.3.1.23), encoded by TAZ1.
- monolysocardiolipin (2-16:1, 3-16:1, 4-16:1) + phosphatidylcholine (1-18:0, 2-18:1) → cardiolipin (1-18:1, 2-16:1, 3-16:1, 4-16:1) + 1-acylglycerophosphocholine (18:0) in the mitochondrial membrane. MLCL (2-16:1, 3-16:1, 4-16:1):PC (1-18:0, 2-18:1) acyltransferase, mitochondrial membrane (EC 2.3.1.23), encoded by TAZ1.
- cardiolipin (1-18:1, 2-16:1, 3-16:1, 4-16:1) + 1-acylglycerophosphocholine (18:1) → monolysocardiolipin (2-16:1, 3-16:1, 4-16:1) + phosphatidylcholine (1-18:1, 2-18:1) in the mitochondrial membrane. MLCL (2-16:1, 3-16:1, 4-16:1):PC (1-18:1, 2-18:1) acyltransferase, mitochondrial membrane (reversible) (EC 2.3.1.23), encoded by TAZ1.
- monolysocardiolipin (2-16:1, 3-16:1, 4-16:1) + phosphatidylcholine (1-18:1, 2-18:1) → cardiolipin (1-18:1, 2-16:1, 3-16:1, 4-16:1) + 1-acylglycerophosphocholine (18:1) in the mitochondrial membrane. MLCL (2-16:1, 3-16:1, 4-16:1):PC (1-18:1, 2-18:1) acyltransferase, mitochondrial membrane (EC 2.3.1.23), encoded by TAZ1.
- cardiolipin (1-18:1, 2-16:1, 3-16:1, 4-16:1) + 1-acylglycerophosphocholine (16:0) → monolysocardiolipin (1-18:1, 2-16:1, 4-16:1) + phosphatidylcholine (1-16:0, 2-16:1) in the mitochondrial membrane. MLCL (1-18:1, 2-16:1, 4-16:1):PC (1-16:0, 2-16:1) acyltransferase, mitochondrial membrane (reversible) (EC 2.3.1.23), encoded by TAZ1.
- monolysocardiolipin (1-18:1, 2-16:1, 4-16:1) + phosphatidylcholine (1-16:1, 2-16:1) → cardiolipin (1-18:1, 2-16:1, 3-16:1, 4-16:1) + 1-acylglycerophosphocholine (16:1) in the mitochondrial membrane. MLCL (1-18:1, 2-16:1, 4-16:1):PC (1-16:1, 2-16:1) acyltransferase, mitochondrial membrane (EC 2.3.1.23), encoded by TAZ1.
- cardiolipin (1-18:1, 2-16:1, 3-16:1, 4-16:1) + 1-acylglycerophosphocholine (16:1) → monolysocardiolipin (1-18:1, 2-16:1, 4-16:1) + phosphatidylcholine (1-16:1, 2-16:1) in the mitochondrial membrane. MLCL (1-18:1, 2-16:1, 4-16:1):PC (1-16:1, 2-16:1) acyltransferase, mitochondrial membrane (reversible) (EC 2.3.1.23), encoded by TAZ1.
- monolysocardiolipin (1-18:1, 2-16:1, 4-16:1) + phosphatidylcholine (1-18:0, 2-16:1) → cardiolipin (1-18:1, 2-16:1, 3-16:1, 4-16:1) + 1-acylglycerophosphocholine (18:0) in the mitochondrial membrane. MLCL (1-18:1, 2-16:1, 4-16:1):PC (1-18:0, 2-16:1) acyltransferase, mitochondrial membrane (EC 2.3.1.23), encoded by TAZ1.
- cardiolipin (1-18:1, 2-16:1, 3-16:1, 4-16:1) + 1-acylglycerophosphocholine (18:0) → monolysocardiolipin (1-18:1, 2-16:1, 4-16:1) + phosphatidylcholine (1-18:0, 2-16:1) in the mitochondrial membrane. MLCL (1-18:1, 2-16:1, 4-16:1):PC (1-18:0, 2-16:1) acyltransferase, mitochondrial membrane (reversible) (EC 2.3.1.23), encoded by TAZ1.
- monolysocardiolipin (1-18:1, 2-16:1, 4-16:1) + phosphatidylcholine (1-18:1, 2-16:1) → cardiolipin (1-18:1, 2-16:1, 3-16:1, 4-16:1) + 1-acylglycerophosphocholine (18:1) in the mitochondrial membrane. MLCL (1-18:1, 2-16:1, 4-16:1):PC (1-18:1, 2-16:1) acyltransferase, mitochondrial membrane (EC 2.3.1.23), encoded by TAZ1.
- cardiolipin (1-18:1, 2-16:1, 3-16:1, 4-16:1) + 1-acylglycerophosphocholine (18:1) → monolysocardiolipin (1-18:1, 2-16:1, 4-16:1) + phosphatidylcholine (1-18:1, 2-16:1) in the mitochondrial membrane. MLCL (1-18:1, 2-16:1, 4-16:1):PC (1-18:1, 2-16:1) acyltransferase, mitochondrial membrane (reversible) (EC 2.3.1.23), encoded by TAZ1.
- monolysocardiolipin (1-18:1, 2-16:1, 4-16:1) + phosphatidylcholine (1-16:0, 2-18:1) → cardiolipin (1-18:1, 2-16:1, 3-18:1, 4-16:1) + 1-acylglycerophosphocholine (16:0) in the mitochondrial membrane. MLCL (1-18:1, 2-16:1, 4-16:1):PC (1-16:0, 2-18:1) acyltransferase, mitochondrial membrane (EC 2.3.1.23), encoded by TAZ1.
- cardiolipin (1-18:1, 2-16:1, 3-18:1, 4-16:1) + 1-acylglycerophosphocholine (16:0) → monolysocardiolipin (2-16:1, 3-18:1, 4-16:1) + phosphatidylcholine (1-16:0, 2-18:1) in the mitochondrial membrane. MLCL (2-16:1, 3-18:1, 4-16:1):PC (1-16:0, 2-18:1) acyltransferase, mitochondrial membrane (reversible) (EC 2.3.1.23), encoded by TAZ1.
- monolysocardiolipin (2-16:1, 3-18:1, 4-16:1) + phosphatidylcholine (1-16:0, 2-18:1) → cardiolipin (1-18:1, 2-16:1, 3-18:1, 4-16:1) + 1-acylglycerophosphocholine (16:0) in the mitochondrial membrane. MLCL (2-16:1, 3-18:1, 4-16:1):PC (1-16:0, 2-18:1) acyltransferase, mitochondrial membrane (EC 2.3.1.23), encoded by TAZ1.
- cardiolipin (1-18:1, 2-16:1, 3-18:1, 4-16:1) + 1-acylglycerophosphocholine (16:1) → monolysocardiolipin (2-16:1, 3-18:1, 4-16:1) + phosphatidylcholine (1-16:1, 2-18:1) in the mitochondrial membrane. MLCL (2-16:1, 3-18:1, 4-16:1):PC (1-16:1, 2-18:1) acyltransferase, mitochondrial membrane (reversible) (EC 2.3.1.23), encoded by TAZ1.
- monolysocardiolipin (2-16:1, 3-18:1, 4-16:1) + phosphatidylcholine (1-16:1, 2-18:1) → cardiolipin (1-18:1, 2-16:1, 3-18:1, 4-16:1) + 1-acylglycerophosphocholine (16:1) in the mitochondrial membrane. MLCL (2-16:1, 3-18:1, 4-16:1):PC (1-16:1, 2-18:1) acyltransferase, mitochondrial membrane (EC 2.3.1.23), encoded by TAZ1.
- cardiolipin (1-18:1, 2-16:1, 3-18:1, 4-16:1) + 1-acylglycerophosphocholine (18:0) → monolysocardiolipin (2-16:1, 3-18:1, 4-16:1) + phosphatidylcholine (1-18:0, 2-18:1) in the mitochondrial membrane. MLCL (2-16:1, 3-18:1, 4-16:1):PC (1-18:0, 2-18:1) acyltransferase, mitochondrial membrane (reversible) (EC 2.3.1.23), encoded by TAZ1.
- monolysocardiolipin (2-16:1, 3-18:1, 4-16:1) + phosphatidylcholine (1-18:0, 2-18:1) → cardiolipin (1-18:1, 2-16:1, 3-18:1, 4-16:1) + 1-acylglycerophosphocholine (18:0) in the mitochondrial membrane. MLCL (2-16:1, 3-18:1, 4-16:1):PC (1-18:0, 2-18:1) acyltransferase, mitochondrial membrane (EC 2.3.1.23), encoded by TAZ1.
- cardiolipin (1-18:1, 2-16:1, 3-18:1, 4-16:1) + 1-acylglycerophosphocholine (18:1) → monolysocardiolipin (2-16:1, 3-18:1, 4-16:1) + phosphatidylcholine (1-18:1, 2-18:1) in the mitochondrial membrane. MLCL (2-16:1, 3-18:1, 4-16:1):PC (1-18:1, 2-18:1) acyltransferase, mitochondrial membrane (reversible) (EC 2.3.1.23), encoded by TAZ1.
- monolysocardiolipin (2-16:1, 3-18:1, 4-16:1) + phosphatidylcholine (1-18:1, 2-18:1) → cardiolipin (1-18:1, 2-16:1, 3-18:1, 4-16:1) + 1-acylglycerophosphocholine (18:1) in the mitochondrial membrane. MLCL (2-16:1, 3-18:1, 4-16:1):PC (1-18:1, 2-18:1) acyltransferase, mitochondrial membrane (EC 2.3.1.23), encoded by TAZ1.
- cardiolipin (1-18:1, 2-16:1, 3-18:1, 4-16:1) + 1-acylglycerophosphocholine (16:0) → monolysocardiolipin (1-18:1, 2-16:1, 4-16:1) + phosphatidylcholine (1-16:0, 2-18:1) in the mitochondrial membrane. MLCL (1-18:1, 2-16:1, 4-16:1):PC (1-16:0, 2-18:1) acyltransferase, mitochondrial membrane (reversible) (EC 2.3.1.23), encoded by TAZ1.
- monolysocardiolipin (1-18:1, 2-16:1, 4-16:1) + phosphatidylcholine (1-16:1, 2-18:1) → cardiolipin (1-18:1, 2-16:1, 3-18:1, 4-16:1) + 1-acylglycerophosphocholine (16:1) in the mitochondrial membrane. MLCL (1-18:1, 2-16:1, 4-16:1):PC (1-16:1, 2-18:1) acyltransferase, mitochondrial membrane (EC 2.3.1.23), encoded by TAZ1.
- cardiolipin (1-18:1, 2-16:1, 3-18:1, 4-16:1) + 1-acylglycerophosphocholine (16:1) → monolysocardiolipin (1-18:1, 2-16:1, 4-16:1) + phosphatidylcholine (1-16:1, 2-18:1) in the mitochondrial membrane. MLCL (1-18:1, 2-16:1, 4-16:1):PC (1-16:1, 2-18:1) acyltransferase, mitochondrial membrane (reversible) (EC 2.3.1.23), encoded by TAZ1.
- monolysocardiolipin (1-18:1, 2-16:1, 4-16:1) + phosphatidylcholine (1-18:0, 2-18:1) → cardiolipin (1-18:1, 2-16:1, 3-18:1, 4-16:1) + 1-acylglycerophosphocholine (18:0) in the mitochondrial membrane. MLCL (1-18:1, 2-16:1, 4-16:1):PC (1-18:0, 2-18:1) acyltransferase, mitochondrial membrane (EC 2.3.1.23), encoded by TAZ1.
- cardiolipin (1-18:1, 2-16:1, 3-18:1, 4-16:1) + 1-acylglycerophosphocholine (18:0) → monolysocardiolipin (1-18:1, 2-16:1, 4-16:1) + phosphatidylcholine (1-18:0, 2-18:1) in the mitochondrial membrane. MLCL (1-18:1, 2-16:1, 4-16:1):PC (1-18:0, 2-18:1) acyltransferase, mitochondrial membrane (reversible) (EC 2.3.1.23), encoded by TAZ1.
- monolysocardiolipin (1-18:1, 2-16:1, 4-16:1) + phosphatidylcholine (1-18:1, 2-18:1) → cardiolipin (1-18:1, 2-16:1, 3-18:1, 4-16:1) + 1-acylglycerophosphocholine (18:1) in the mitochondrial membrane. MLCL (1-18:1, 2-16:1, 4-16:1):PC (1-18:1, 2-18:1) acyltransferase, mitochondrial membrane (EC 2.3.1.23), encoded by TAZ1.
- cardiolipin (1-18:1, 2-16:1, 3-18:1, 4-16:1) + 1-acylglycerophosphocholine (18:1) → monolysocardiolipin (1-18:1, 2-16:1, 4-16:1) + phosphatidylcholine (1-18:1, 2-18:1) in the mitochondrial membrane. MLCL (1-18:1, 2-16:1, 4-16:1):PC (1-18:1, 2-18:1) acyltransferase, mitochondrial membrane (reversible) (EC 2.3.1.23), encoded by TAZ1.
- monolysocardiolipin (2-16:1, 3-18:0, 4-16:1) + phosphatidylcholine (1-18:1, 2-18:1) → cardiolipin (1-18:1, 2-16:1, 3-18:0, 4-16:1) + 1-acylglycerophosphocholine (18:1) in the mitochondrial membrane. MLCL (2-16:1, 3-18:0, 4-16:1):PC (1-18:1, 2-18:1) acyltransferase, mitochondrial membrane (EC 2.3.1.23), encoded by TAZ1.
- H2O + cardiolipin (1-18:1, 2-16:1, 3-18:0, 4-16:1) → H+ + stearate + monolysocardiolipin (1-18:1, 2-16:1, 4-16:1) in the mitochondrial membrane. CL (1-18:1, 2-16:1, 3-18:0, 4-16:1) phospholipase (3-position), mitochondrial membrane (EC 3.5.1.-), encoded by CLD1.
- cardiolipin (1-18:1, 2-16:1, 3-18:0, 4-16:1) + 1-acylglycerophosphocholine (16:0) → monolysocardiolipin (2-16:1, 3-18:0, 4-16:1) + phosphatidylcholine (1-16:0, 2-18:1) in the mitochondrial membrane. MLCL (2-16:1, 3-18:0, 4-16:1):PC (1-16:0, 2-18:1) acyltransferase, mitochondrial membrane (reversible) (EC 2.3.1.23), encoded by TAZ1.
- monolysocardiolipin (2-16:1, 3-18:0, 4-16:1) + phosphatidylcholine (1-16:0, 2-16:1) → cardiolipin (1-16:1, 2-16:1, 3-18:0, 4-16:1) + 1-acylglycerophosphocholine (16:0) in the mitochondrial membrane. MLCL (2-16:1, 3-18:0, 4-16:1):PC (1-16:0, 2-16:1) acyltransferase, mitochondrial membrane (EC 2.3.1.23), encoded by TAZ1.
- H2O + cardiolipin (1-16:1, 2-16:1, 3-18:0, 4-16:1) → H+ + stearate + monolysocardiolipin (1-16:1, 2-16:1, 4-16:1) in the mitochondrial membrane. CL (1-16:1, 2-16:1, 3-18:0, 4-16:1) phospholipase (3-position), mitochondrial membrane (EC 3.5.1.-), encoded by CLD1.
- cardiolipin (1-16:1, 2-16:1, 3-18:0, 4-16:1) + 1-acylglycerophosphocholine (16:0) → monolysocardiolipin (2-16:1, 3-18:0, 4-16:1) + phosphatidylcholine (1-16:0, 2-16:1) in the mitochondrial membrane. MLCL (2-16:1, 3-18:0, 4-16:1):PC (1-16:0, 2-16:1) acyltransferase, mitochondrial membrane (reversible) (EC 2.3.1.23), encoded by TAZ1.
- monolysocardiolipin (2-16:1, 3-18:0, 4-16:1) + phosphatidylcholine (1-16:1, 2-16:1) → cardiolipin (1-16:1, 2-16:1, 3-18:0, 4-16:1) + 1-acylglycerophosphocholine (16:1) in the mitochondrial membrane. MLCL (2-16:1, 3-18:0, 4-16:1):PC (1-16:1, 2-16:1) acyltransferase, mitochondrial membrane (EC 2.3.1.23), encoded by TAZ1.
- cardiolipin (1-16:1, 2-16:1, 3-18:0, 4-16:1) + 1-acylglycerophosphocholine (16:1) → monolysocardiolipin (2-16:1, 3-18:0, 4-16:1) + phosphatidylcholine (1-16:1, 2-16:1) in the mitochondrial membrane. MLCL (2-16:1, 3-18:0, 4-16:1):PC (1-16:1, 2-16:1) acyltransferase, mitochondrial membrane (reversible) (EC 2.3.1.23), encoded by TAZ1.
- monolysocardiolipin (2-16:1, 3-18:0, 4-16:1) + phosphatidylcholine (1-18:0, 2-16:1) → cardiolipin (1-16:1, 2-16:1, 3-18:0, 4-16:1) + 1-acylglycerophosphocholine (18:0) in the mitochondrial membrane. MLCL (2-16:1, 3-18:0, 4-16:1):PC (1-18:0, 2-16:1) acyltransferase, mitochondrial membrane (EC 2.3.1.23), encoded by TAZ1.
- cardiolipin (1-16:1, 2-16:1, 3-18:0, 4-16:1) + 1-acylglycerophosphocholine (18:0) → monolysocardiolipin (2-16:1, 3-18:0, 4-16:1) + phosphatidylcholine (1-18:0, 2-16:1) in the mitochondrial membrane. MLCL (2-16:1, 3-18:0, 4-16:1):PC (1-18:0, 2-16:1) acyltransferase, mitochondrial membrane (reversible) (EC 2.3.1.23), encoded by TAZ1.
- monolysocardiolipin (2-16:1, 3-18:0, 4-16:1) + phosphatidylcholine (1-18:1, 2-16:1) → cardiolipin (1-16:1, 2-16:1, 3-18:0, 4-16:1) + 1-acylglycerophosphocholine (18:1) in the mitochondrial membrane. MLCL (2-16:1, 3-18:0, 4-16:1):PC (1-18:1, 2-16:1) acyltransferase, mitochondrial membrane (EC 2.3.1.23), encoded by TAZ1.
- cardiolipin (1-16:1, 2-16:1, 3-18:0, 4-16:1) + 1-acylglycerophosphocholine (18:1) → monolysocardiolipin (2-16:1, 3-18:0, 4-16:1) + phosphatidylcholine (1-18:1, 2-16:1) in the mitochondrial membrane. MLCL (2-16:1, 3-18:0, 4-16:1):PC (1-18:1, 2-16:1) acyltransferase, mitochondrial membrane (reversible) (EC 2.3.1.23), encoded by TAZ1.
- monolysocardiolipin (2-16:1, 3-18:0, 4-16:1) + phosphatidylcholine (1-16:0, 2-18:1) → cardiolipin (1-18:1, 2-16:1, 3-18:0, 4-16:1) + 1-acylglycerophosphocholine (16:0) in the mitochondrial membrane. MLCL (2-16:1, 3-18:0, 4-16:1):PC (1-16:0, 2-18:1) acyltransferase, mitochondrial membrane (EC 2.3.1.23), encoded by TAZ1.
- cardiolipin (1-18:1, 2-16:1, 3-18:0, 4-16:1) + 1-acylglycerophosphocholine (16:1) → monolysocardiolipin (2-16:1, 3-18:0, 4-16:1) + phosphatidylcholine (1-16:1, 2-18:1) in the mitochondrial membrane. MLCL (2-16:1, 3-18:0, 4-16:1):PC (1-16:1, 2-18:1) acyltransferase, mitochondrial membrane (reversible) (EC 2.3.1.23), encoded by TAZ1.
- monolysocardiolipin (2-16:1, 3-18:0, 4-16:1) + phosphatidylcholine (1-16:1, 2-18:1) → cardiolipin (1-18:1, 2-16:1, 3-18:0, 4-16:1) + 1-acylglycerophosphocholine (16:1) in the mitochondrial membrane. MLCL (2-16:1, 3-18:0, 4-16:1):PC (1-16:1, 2-18:1) acyltransferase, mitochondrial membrane (EC 2.3.1.23), encoded by TAZ1.
- cardiolipin (1-18:1, 2-16:1, 3-18:0, 4-16:1) + 1-acylglycerophosphocholine (18:0) → monolysocardiolipin (2-16:1, 3-18:0, 4-16:1) + phosphatidylcholine (1-18:0, 2-18:1) in the mitochondrial membrane. MLCL (2-16:1, 3-18:0, 4-16:1):PC (1-18:0, 2-18:1) acyltransferase, mitochondrial membrane (reversible) (EC 2.3.1.23), encoded by TAZ1.
- monolysocardiolipin (2-16:1, 3-18:0, 4-16:1) + phosphatidylcholine (1-18:0, 2-18:1) → cardiolipin (1-18:1, 2-16:1, 3-18:0, 4-16:1) + 1-acylglycerophosphocholine (18:0) in the mitochondrial membrane. MLCL (2-16:1, 3-18:0, 4-16:1):PC (1-18:0, 2-18:1) acyltransferase, mitochondrial membrane (EC 2.3.1.23), encoded by TAZ1.
- cardiolipin (1-18:1, 2-16:1, 3-18:0, 4-16:1) + 1-acylglycerophosphocholine (18:1) → monolysocardiolipin (2-16:1, 3-18:0, 4-16:1) + phosphatidylcholine (1-18:1, 2-18:1) in the mitochondrial membrane. MLCL (2-16:1, 3-18:0, 4-16:1):PC (1-18:1, 2-18:1) acyltransferase, mitochondrial membrane (reversible) (EC 2.3.1.23), encoded by TAZ1.
- monolysocardiolipin (2-16:1, 3-16:0, 4-18:1) + phosphatidylcholine (1-18:1, 2-18:1) → cardiolipin (1-18:1, 2-16:1, 3-16:0, 4-18:1) + 1-acylglycerophosphocholine (18:1) in the mitochondrial membrane. MLCL (2-16:1, 3-16:0, 4-18:1):PC (1-18:1, 2-18:1) acyltransferase, mitochondrial membrane (EC 2.3.1.23), encoded by TAZ1.
- H2O + cardiolipin (1-18:1, 2-16:1, 3-16:0, 4-18:1) → H+ + palmitate + monolysocardiolipin (1-18:1, 2-16:1, 4-18:1) in the mitochondrial membrane. CL (1-18:1, 2-16:1, 3-16:0, 4-18:1) phospholipase (3-position), mitochondrial membrane (EC 3.5.1.-), encoded by CLD1.
- monolysocardiolipin (1-18:1, 2-16:1, 4-18:1) + phosphatidylcholine (1-16:0, 2-16:1) → cardiolipin (1-18:1, 2-16:1, 3-16:1, 4-18:1) + 1-acylglycerophosphocholine (16:0) in the mitochondrial membrane. MLCL (1-18:1, 2-16:1, 4-18:1):PC (1-16:0, 2-16:1) acyltransferase, mitochondrial membrane (EC 2.3.1.23), encoded by TAZ1.
- cardiolipin (1-18:1, 2-16:1, 3-16:1, 4-18:1) + 1-acylglycerophosphocholine (16:0) → monolysocardiolipin (2-16:1, 3-16:1, 4-18:1) + phosphatidylcholine (1-16:0, 2-18:1) in the mitochondrial membrane. MLCL (2-16:1, 3-16:1, 4-18:1):PC (1-16:0, 2-18:1) acyltransferase, mitochondrial membrane (reversible) (EC 2.3.1.23), encoded by TAZ1.
- monolysocardiolipin (2-16:1, 3-16:1, 4-18:1) + phosphatidylcholine (1-16:0, 2-16:1) → cardiolipin (1-16:1, 2-16:1, 3-16:1, 4-18:1) + 1-acylglycerophosphocholine (16:0) in the mitochondrial membrane. MLCL (2-16:1, 3-16:1, 4-18:1):PC (1-16:0, 2-16:1) acyltransferase, mitochondrial membrane (EC 2.3.1.23), encoded by TAZ1.
- cardiolipin (1-16:1, 2-16:1, 3-16:1, 4-18:1) + 1-acylglycerophosphocholine (16:0) → monolysocardiolipin (2-16:1, 3-16:1, 4-18:1) + phosphatidylcholine (1-16:0, 2-16:1) in the mitochondrial membrane. MLCL (2-16:1, 3-16:1, 4-18:1):PC (1-16:0, 2-16:1) acyltransferase, mitochondrial membrane (reversible) (EC 2.3.1.23), encoded by TAZ1.
- monolysocardiolipin (2-16:1, 3-16:1, 4-18:1) + phosphatidylcholine (1-16:1, 2-16:1) → cardiolipin (1-16:1, 2-16:1, 3-16:1, 4-18:1) + 1-acylglycerophosphocholine (16:1) in the mitochondrial membrane. MLCL (2-16:1, 3-16:1, 4-18:1):PC (1-16:1, 2-16:1) acyltransferase, mitochondrial membrane (EC 2.3.1.23), encoded by TAZ1.
- cardiolipin (1-16:1, 2-16:1, 3-16:1, 4-18:1) + 1-acylglycerophosphocholine (16:1) → monolysocardiolipin (2-16:1, 3-16:1, 4-18:1) + phosphatidylcholine (1-16:1, 2-16:1) in the mitochondrial membrane. MLCL (2-16:1, 3-16:1, 4-18:1):PC (1-16:1, 2-16:1) acyltransferase, mitochondrial membrane (reversible) (EC 2.3.1.23), encoded by TAZ1.
- monolysocardiolipin (2-16:1, 3-16:1, 4-18:1) + phosphatidylcholine (1-18:0, 2-16:1) → cardiolipin (1-16:1, 2-16:1, 3-16:1, 4-18:1) + 1-acylglycerophosphocholine (18:0) in the mitochondrial membrane. MLCL (2-16:1, 3-16:1, 4-18:1):PC (1-18:0, 2-16:1) acyltransferase, mitochondrial membrane (EC 2.3.1.23), encoded by TAZ1.
- cardiolipin (1-16:1, 2-16:1, 3-16:1, 4-18:1) + 1-acylglycerophosphocholine (18:0) → monolysocardiolipin (2-16:1, 3-16:1, 4-18:1) + phosphatidylcholine (1-18:0, 2-16:1) in the mitochondrial membrane. MLCL (2-16:1, 3-16:1, 4-18:1):PC (1-18:0, 2-16:1) acyltransferase, mitochondrial membrane (reversible) (EC 2.3.1.23), encoded by TAZ1.
- monolysocardiolipin (2-16:1, 3-16:1, 4-18:1) + phosphatidylcholine (1-18:1, 2-16:1) → cardiolipin (1-16:1, 2-16:1, 3-16:1, 4-18:1) + 1-acylglycerophosphocholine (18:1) in the mitochondrial membrane. MLCL (2-16:1, 3-16:1, 4-18:1):PC (1-18:1, 2-16:1) acyltransferase, mitochondrial membrane (EC 2.3.1.23), encoded by TAZ1.
- cardiolipin (1-16:1, 2-16:1, 3-16:1, 4-18:1) + 1-acylglycerophosphocholine (18:1) → monolysocardiolipin (2-16:1, 3-16:1, 4-18:1) + phosphatidylcholine (1-18:1, 2-16:1) in the mitochondrial membrane. MLCL (2-16:1, 3-16:1, 4-18:1):PC (1-18:1, 2-16:1) acyltransferase, mitochondrial membrane (reversible) (EC 2.3.1.23), encoded by TAZ1.
- monolysocardiolipin (2-16:1, 3-16:1, 4-18:1) + phosphatidylcholine (1-16:0, 2-18:1) → cardiolipin (1-18:1, 2-16:1, 3-16:1, 4-18:1) + 1-acylglycerophosphocholine (16:0) in the mitochondrial membrane. MLCL (2-16:1, 3-16:1, 4-18:1):PC (1-16:0, 2-18:1) acyltransferase, mitochondrial membrane (EC 2.3.1.23), encoded by TAZ1.
- cardiolipin (1-18:1, 2-16:1, 3-16:1, 4-18:1) + 1-acylglycerophosphocholine (16:1) → monolysocardiolipin (2-16:1, 3-16:1, 4-18:1) + phosphatidylcholine (1-16:1, 2-18:1) in the mitochondrial membrane. MLCL (2-16:1, 3-16:1, 4-18:1):PC (1-16:1, 2-18:1) acyltransferase, mitochondrial membrane (reversible) (EC 2.3.1.23), encoded by TAZ1.
- monolysocardiolipin (2-16:1, 3-16:1, 4-18:1) + phosphatidylcholine (1-16:1, 2-18:1) → cardiolipin (1-18:1, 2-16:1, 3-16:1, 4-18:1) + 1-acylglycerophosphocholine (16:1) in the mitochondrial membrane. MLCL (2-16:1, 3-16:1, 4-18:1):PC (1-16:1, 2-18:1) acyltransferase, mitochondrial membrane (EC 2.3.1.23), encoded by TAZ1.
- cardiolipin (1-18:1, 2-16:1, 3-16:1, 4-18:1) + 1-acylglycerophosphocholine (18:0) → monolysocardiolipin (2-16:1, 3-16:1, 4-18:1) + phosphatidylcholine (1-18:0, 2-18:1) in the mitochondrial membrane. MLCL (2-16:1, 3-16:1, 4-18:1):PC (1-18:0, 2-18:1) acyltransferase, mitochondrial membrane (reversible) (EC 2.3.1.23), encoded by TAZ1.
- monolysocardiolipin (2-16:1, 3-16:1, 4-18:1) + phosphatidylcholine (1-18:0, 2-18:1) → cardiolipin (1-18:1, 2-16:1, 3-16:1, 4-18:1) + 1-acylglycerophosphocholine (18:0) in the mitochondrial membrane. MLCL (2-16:1, 3-16:1, 4-18:1):PC (1-18:0, 2-18:1) acyltransferase, mitochondrial membrane (EC 2.3.1.23), encoded by TAZ1.
- cardiolipin (1-18:1, 2-16:1, 3-16:1, 4-18:1) + 1-acylglycerophosphocholine (18:1) → monolysocardiolipin (2-16:1, 3-16:1, 4-18:1) + phosphatidylcholine (1-18:1, 2-18:1) in the mitochondrial membrane. MLCL (2-16:1, 3-16:1, 4-18:1):PC (1-18:1, 2-18:1) acyltransferase, mitochondrial membrane (reversible) (EC 2.3.1.23), encoded by TAZ1.
- monolysocardiolipin (2-16:1, 3-16:1, 4-18:1) + phosphatidylcholine (1-18:1, 2-18:1) → cardiolipin (1-18:1, 2-16:1, 3-16:1, 4-18:1) + 1-acylglycerophosphocholine (18:1) in the mitochondrial membrane. MLCL (2-16:1, 3-16:1, 4-18:1):PC (1-18:1, 2-18:1) acyltransferase, mitochondrial membrane (EC 2.3.1.23), encoded by TAZ1.
- cardiolipin (1-18:1, 2-16:1, 3-16:1, 4-18:1) + 1-acylglycerophosphocholine (16:0) → monolysocardiolipin (1-18:1, 2-16:1, 4-18:1) + phosphatidylcholine (1-16:0, 2-16:1) in the mitochondrial membrane. MLCL (1-18:1, 2-16:1, 4-18:1):PC (1-16:0, 2-16:1) acyltransferase, mitochondrial membrane (reversible) (EC 2.3.1.23), encoded by TAZ1.
- monolysocardiolipin (1-18:1, 2-16:1, 4-18:1) + phosphatidylcholine (1-16:1, 2-16:1) → cardiolipin (1-18:1, 2-16:1, 3-16:1, 4-18:1) + 1-acylglycerophosphocholine (16:1) in the mitochondrial membrane. MLCL (1-18:1, 2-16:1, 4-18:1):PC (1-16:1, 2-16:1) acyltransferase, mitochondrial membrane (EC 2.3.1.23), encoded by TAZ1.
- cardiolipin (1-18:1, 2-16:1, 3-16:1, 4-18:1) + 1-acylglycerophosphocholine (16:1) → monolysocardiolipin (1-18:1, 2-16:1, 4-18:1) + phosphatidylcholine (1-16:1, 2-16:1) in the mitochondrial membrane. MLCL (1-18:1, 2-16:1, 4-18:1):PC (1-16:1, 2-16:1) acyltransferase, mitochondrial membrane (reversible) (EC 2.3.1.23), encoded by TAZ1.
- monolysocardiolipin (1-18:1, 2-16:1, 4-18:1) + phosphatidylcholine (1-18:0, 2-16:1) → cardiolipin (1-18:1, 2-16:1, 3-16:1, 4-18:1) + 1-acylglycerophosphocholine (18:0) in the mitochondrial membrane. MLCL (1-18:1, 2-16:1, 4-18:1):PC (1-18:0, 2-16:1) acyltransferase, mitochondrial membrane (EC 2.3.1.23), encoded by TAZ1.
- cardiolipin (1-18:1, 2-16:1, 3-16:1, 4-18:1) + 1-acylglycerophosphocholine (18:0) → monolysocardiolipin (1-18:1, 2-16:1, 4-18:1) + phosphatidylcholine (1-18:0, 2-16:1) in the mitochondrial membrane. MLCL (1-18:1, 2-16:1, 4-18:1):PC (1-18:0, 2-16:1) acyltransferase, mitochondrial membrane (reversible) (EC 2.3.1.23), encoded by TAZ1.
- monolysocardiolipin (1-18:1, 2-16:1, 4-18:1) + phosphatidylcholine (1-18:1, 2-16:1) → cardiolipin (1-18:1, 2-16:1, 3-16:1, 4-18:1) + 1-acylglycerophosphocholine (18:1) in the mitochondrial membrane. MLCL (1-18:1, 2-16:1, 4-18:1):PC (1-18:1, 2-16:1) acyltransferase, mitochondrial membrane (EC 2.3.1.23), encoded by TAZ1.
- cardiolipin (1-18:1, 2-16:1, 3-16:1, 4-18:1) + 1-acylglycerophosphocholine (18:1) → monolysocardiolipin (1-18:1, 2-16:1, 4-18:1) + phosphatidylcholine (1-18:1, 2-16:1) in the mitochondrial membrane. MLCL (1-18:1, 2-16:1, 4-18:1):PC (1-18:1, 2-16:1) acyltransferase, mitochondrial membrane (reversible) (EC 2.3.1.23), encoded by TAZ1.
- monolysocardiolipin (1-18:1, 2-16:1, 4-18:1) + phosphatidylcholine (1-16:0, 2-18:1) → 1-acylglycerophosphocholine (16:0) + cardiolipin (1-18:1, 2-16:1, 3-18:1, 4-18:1) in the mitochondrial membrane. MLCL (1-18:1, 2-16:1, 4-18:1):PC (1-16:0, 2-18:1) acyltransferase, mitochondrial membrane (EC 2.3.1.23), encoded by TAZ1.
- cardiolipin (1-16:1, 2-16:1, 3-16:0, 4-16:1) + 1-acylglycerophosphocholine (16:0) → monolysocardiolipin (2-16:1, 3-16:0, 4-16:1) + phosphatidylcholine (1-16:0, 2-16:1) in the mitochondrial membrane. MLCL (2-16:1, 3-16:0, 4-16:1):PC (1-16:0, 2-16:1) acyltransferase, mitochondrial membrane (reversible) (EC 2.3.1.23), encoded by TAZ1.
- monolysocardiolipin (2-16:1, 3-16:0, 4-16:1) + phosphatidylcholine (1-16:1, 2-16:1) → cardiolipin (1-16:1, 2-16:1, 3-16:0, 4-16:1) + 1-acylglycerophosphocholine (16:1) in the mitochondrial membrane. MLCL (2-16:1, 3-16:0, 4-16:1):PC (1-16:1, 2-16:1) acyltransferase, mitochondrial membrane (EC 2.3.1.23), encoded by TAZ1.
- cardiolipin (1-16:1, 2-16:1, 3-16:0, 4-16:1) + 1-acylglycerophosphocholine (16:1) → monolysocardiolipin (2-16:1, 3-16:0, 4-16:1) + phosphatidylcholine (1-16:1, 2-16:1) in the mitochondrial membrane. MLCL (2-16:1, 3-16:0, 4-16:1):PC (1-16:1, 2-16:1) acyltransferase, mitochondrial membrane (reversible) (EC 2.3.1.23), encoded by TAZ1.
- monolysocardiolipin (2-16:1, 3-16:0, 4-16:1) + phosphatidylcholine (1-18:0, 2-16:1) → cardiolipin (1-16:1, 2-16:1, 3-16:0, 4-16:1) + 1-acylglycerophosphocholine (18:0) in the mitochondrial membrane. MLCL (2-16:1, 3-16:0, 4-16:1):PC (1-18:0, 2-16:1) acyltransferase, mitochondrial membrane (EC 2.3.1.23), encoded by TAZ1.
- cardiolipin (1-16:1, 2-16:1, 3-16:0, 4-16:1) + 1-acylglycerophosphocholine (18:0) → monolysocardiolipin (2-16:1, 3-16:0, 4-16:1) + phosphatidylcholine (1-18:0, 2-16:1) in the mitochondrial membrane. MLCL (2-16:1, 3-16:0, 4-16:1):PC (1-18:0, 2-16:1) acyltransferase, mitochondrial membrane (reversible) (EC 2.3.1.23), encoded by TAZ1.
- monolysocardiolipin (2-16:1, 3-16:0, 4-16:1) + phosphatidylcholine (1-18:1, 2-16:1) → cardiolipin (1-16:1, 2-16:1, 3-16:0, 4-16:1) + 1-acylglycerophosphocholine (18:1) in the mitochondrial membrane. MLCL (2-16:1, 3-16:0, 4-16:1):PC (1-18:1, 2-16:1) acyltransferase, mitochondrial membrane (EC 2.3.1.23), encoded by TAZ1.
- cardiolipin (1-16:1, 2-16:1, 3-16:0, 4-16:1) + 1-acylglycerophosphocholine (18:1) → monolysocardiolipin (2-16:1, 3-16:0, 4-16:1) + phosphatidylcholine (1-18:1, 2-16:1) in the mitochondrial membrane. MLCL (2-16:1, 3-16:0, 4-16:1):PC (1-18:1, 2-16:1) acyltransferase, mitochondrial membrane (reversible) (EC 2.3.1.23), encoded by TAZ1.
- monolysocardiolipin (2-16:1, 3-16:0, 4-16:1) + phosphatidylcholine (1-16:0, 2-18:1) → cardiolipin (1-18:1, 2-16:1, 3-16:0, 4-16:1) + 1-acylglycerophosphocholine (16:0) in the mitochondrial membrane. MLCL (2-16:1, 3-16:0, 4-16:1):PC (1-16:0, 2-18:1) acyltransferase, mitochondrial membrane (EC 2.3.1.23), encoded by TAZ1.
- cardiolipin (1-18:1, 2-16:1, 3-16:0, 4-16:1) + 1-acylglycerophosphocholine (16:0) → monolysocardiolipin (2-16:1, 3-16:0, 4-16:1) + phosphatidylcholine (1-16:0, 2-18:1) in the mitochondrial membrane. MLCL (2-16:1, 3-16:0, 4-16:1):PC (1-16:0, 2-18:1) acyltransferase, mitochondrial membrane (reversible) (EC 2.3.1.23), encoded by TAZ1.
- monolysocardiolipin (2-16:1, 3-16:0, 4-16:1) + phosphatidylcholine (1-16:1, 2-18:1) → cardiolipin (1-18:1, 2-16:1, 3-16:0, 4-16:1) + 1-acylglycerophosphocholine (16:1) in the mitochondrial membrane. MLCL (2-16:1, 3-16:0, 4-16:1):PC (1-16:1, 2-18:1) acyltransferase, mitochondrial membrane (EC 2.3.1.23), encoded by TAZ1.
- cardiolipin (1-18:1, 2-16:1, 3-16:0, 4-16:1) + 1-acylglycerophosphocholine (16:1) → monolysocardiolipin (2-16:1, 3-16:0, 4-16:1) + phosphatidylcholine (1-16:1, 2-18:1) in the mitochondrial membrane. MLCL (2-16:1, 3-16:0, 4-16:1):PC (1-16:1, 2-18:1) acyltransferase, mitochondrial membrane (reversible) (EC 2.3.1.23), encoded by TAZ1.
- monolysocardiolipin (2-16:1, 3-16:0, 4-16:1) + phosphatidylcholine (1-18:0, 2-18:1) → cardiolipin (1-18:1, 2-16:1, 3-16:0, 4-16:1) + 1-acylglycerophosphocholine (18:0) in the mitochondrial membrane. MLCL (2-16:1, 3-16:0, 4-16:1):PC (1-18:0, 2-18:1) acyltransferase, mitochondrial membrane (EC 2.3.1.23), encoded by TAZ1.
- cardiolipin (1-18:1, 2-16:1, 3-16:0, 4-16:1) + 1-acylglycerophosphocholine (18:0) → monolysocardiolipin (2-16:1, 3-16:0, 4-16:1) + phosphatidylcholine (1-18:0, 2-18:1) in the mitochondrial membrane. MLCL (2-16:1, 3-16:0, 4-16:1):PC (1-18:0, 2-18:1) acyltransferase, mitochondrial membrane (reversible) (EC 2.3.1.23), encoded by TAZ1.